Purine metabolism in Eubacterium aggregans SR12
Subsystem of EMBL GEMs Eubacterium aggregans SR12, a genome-scale metabolic model of Eubacterium aggregans SR12. It holds 3 reactions and 1 gene.
The model file names no subsystems; reactions are grouped by the subsystem or pathway that their identifiers have in BiGG, VMH, KEGG or MetaCyc, so a group may be only a fragment of its pathway.

1. Allantoin transport in via proton symport (ALLTNt2r)
   Allantoin [extracellular space] + H+ [extracellular space] <=> Allantoin [cytosol] + H+ [cytosol]

2. Gnnuc (GNNUC), EC 3.2.2.8
   Guanosine + H2O => Guanine + D-Ribose  (cytosol)

3. Nucleoside diphosphate kinase  ATPIDP (NDPK9), EC 2.7.4.6
   ATP + IDP => ADP + ITP  (cytosol)
   Genes: WP_090308539.1